Phenylacetate degradation in Acidocella aromatica

Class: Aromatic compound metabolism. Proteins placed by automatic annotation (unreviewed entries).

Member: phenylacetate--CoA ligase (EC 6.2.1.30). Genes: HNP71_001275 (A0A840VDR6)
  2-phenylacetate + ATP + CoA = phenylacetyl-CoA + AMP + diphosphate [RHEA:20956]
